Organism: Lynx pardinus. Proteins placed by automatic annotation (unreviewed entries).

Member: molybdopterin-synthase adenylyltransferase (EC 2.7.7.80); molybdopterin synthase sulfurtransferase (EC 2.8.1.11). Genes: MOCS3 (LYPA_23C010453, A0A485NM36)
  [molybdopterin-synthase sulfur-carrier protein]-C-terminal Gly-Gly + ATP + H(+) = [molybdopterin-synthase sulfur-carrier protein]-C-terminal Gly-Gly-AMP + diphosphate [RHEA:43616]
  [molybdopterin-synthase sulfur-carrier protein]-C-terminal Gly-Gly-AMP + S-sulfanyl-L-cysteinyl-[cysteine desulfurase] + AH2 = [molybdopterin-synthase sulfur-carrier protein]-C-terminal-Gly-aminoethanethioate + L-cysteinyl-[cysteine desulfurase] + A + AMP + 2 H(+) [RHEA:48612]
Member: tRNA carboxymethyluridine synthase (EC 2.3.1.311). Genes: LYPA_23C000540 (A0A485PKK2)
  uridine(34) in tRNA + acetyl-CoA + S-adenosyl-L-methionine + H2O = 5-(carboxymethyl)uridine(34) in tRNA + 5'-deoxyadenosine + L-methionine + CoA + 2 H(+) [RHEA:61020]
Other members. Genes: LYPA_23C015199 (A0A485M948), LYPA_23C007233 (A0A485MGY5), URM1 (LYPA_23C008859, A0A485MTI1), LYPA_23C008640 (A0A485MUI6), CTU2 (LYPA_23C001643, A0A485NGF9), LYPA_23C003775 (A0A485PBT9)

Pathway: 5-methoxycarbonylmethyl-2-thiouridine-tRNA biosynthesis (trna modification) in Lynx pardinus.
